L-cysteine degradation IV

Organism: Amaranthus hypochondriacus
Source: AhypochondriacusCyc enzyme list, placed on PMN pathways by enzyme name (computationally predicted pathway/genome database)

Identifier: PWY-8452
Pathway class: L-cysteine Degradation
Evidence in the reference record: experimental

Reaction steps:
1. L-cysteine + an unsulfurated [sulfur carrier] => L-alanine + a sulfurated [sulfur carrier] (EC 2.8.1.7; RXN-12588)
   enzyme: cysteine desulfurase, encoded by AH005618, AH006033, AH006220, AH011077, AH002924

Genes (5): AH005618, AH006033, AH006220, AH011077, AH002924
